Amino acid metabolism > pyruvate group amino acid biosynthesis
Cucumis sativus, MapMan bin assignment (MapMan store resource 536)

Identifier: 4.3
Parent bin: Amino acid metabolism
Child terms with annotated genes: Amino acid metabolism > pyruvate group amino acid biosynthesis > alanine (2); Amino acid metabolism > pyruvate group amino acid biosynthesis > pyruvate-derived amino acids (12)

Amino acid metabolism > pyruvate group amino acid biosynthesis > alanine (2):
- csav3_3g031010
- csav3_7g033940

Amino acid metabolism > pyruvate group amino acid biosynthesis > pyruvate-derived amino acids (12):
csav3_1g000560, csav3_1g044260, csav3_2g025820, csav3_3g011200, csav3_3g021690, csav3_3g049730, csav3_4g001800, csav3_5g004400, csav3_5g014210, csav3_6g037270, csav3_6g044420, csav3_7g005980
